MapMan bin: Protein homeostasis > proteolysis > aspartic-type peptidase activities > A1-class protease (Pepsin)
Species: Miscanthus sinensis
Database: MapMan bin assignment (PLAZA 5.0)
Identifier: 19.4.3.1
Parent bin: Protein homeostasis > proteolysis > aspartic-type peptidase activities

Genes assigned to this bin (209):
Misin01G046200, Misin01G372900, Misin01G373000, Misin01G373100, Misin01G402600, Misin01G427000, Misin01G442200, Misin01G451000, Misin02G270200, Misin02G359600, Misin02G363200, Misin02G363600, Misin02G411200, Misin02G425900, Misin02G450600, Misin03G174200, Misin03G206900, Misin03G207000, Misin03G231800, Misin03G284100, Misin03G284200, Misin03G284300, Misin03G284400, Misin03G293900, Misin03G298500,
Misin04G135900, Misin04G185100, Misin04G205800, Misin04G205900, Misin04G224900, Misin04G225000, Misin04G264500, Misin04G276700, Misin04G308400, Misin04G341600, Misin05G070600, Misin05G179100, Misin05G187200, Misin05G201500, Misin05G253800, Misin05G341300, Misin05G389000, Misin05G398700, Misin05G398800, Misin05G398900, Misin05G399000, Misin06G022700, Misin06G084800, Misin06G118200, Misin06G173200,
Misin06G187900, Misin06G196000, Misin06G208800, Misin06G215100, Misin06G232600, Misin06G294600, Misin06G309800, Misin06G320400, Misin06G398100, Misin07G011000, Misin07G014700, Misin07G015700, Misin07G220900, Misin07G254900, Misin07G287900, Misin07G288000, Misin07G315800, Misin07G342700, Misin07G467800, Misin07G468100, Misin07G468200, Misin07G472800, Misin07G472900, Misin07G477700, Misin07G494300,
Misin07G499600, Misin08G134600, Misin08G214800, Misin08G265000, Misin08G268400, Misin08G282400, Misin08G305600, Misin09G049200, Misin09G049300, Misin09G099500, Misin10G024100, Misin10G051700, Misin10G051800, Misin10G053100, Misin10G079000, Misin10G087000, Misin10G130100, Misin11G027200, Misin11G100900, Misin11G101000, Misin11G156100, Misin11G209000, Misin11G251000, Misin11G263400, Misin11G274100,
Misin12G036000, Misin12G097400, Misin12G097500, Misin12G274900, Misin12G278300, Misin13G050600, Misin13G074800, Misin13G086600, Misin13G108400, Misin13G130800, Misin13G130900, Misin13G131900, Misin13G171000, Misin14G059000, Misin14G108800, Misin14G108900, Misin14G123900, Misin14G137400, Misin15G061700, Misin15G156400, Misin15G184000, Misin15G191500, Misin15G191600, Misin16G049200, Misin16G059700,
Misin16G134400, Misin16G197200, Misin16G231700, Misin16G232800, Misin16G232900, Misin16G233000, Misin16G233100, Misin16G254300, Misin16G263300, Misin17G038800, Misin17G066600, Misin17G197300, Misin17G235800, Misin17G243800, Misin18G006000, Misin18G006100, Misin18G006200, Misin18G016400, Misin18G068800, Misin18G086300, Misin18G088800, Misin18G120000, Misin18G125100, Misin18G125500, Misin18G125800,
Misin18G126000, Misin18G126100, Misin18G126400, Misin18G126500, Misin18G126600, Misin18G126700, Misin18G126800, Misin18G254000, Misin18G270100, Misin19G003200, Misin19G073700, Misin19G078600, Misin19G084000, Misin19G118500, Misin19G130900, Misin19G131000, Misin19G131100, Misin19G131300, Misin19G131400, Misin19G131500, Misin19G131700, Misin19G131800, Misin19G132100, Misin19G132200, Misin19G132300,
Misin19G132500, Misin19G132700, Misin19G132800, Misin19G133000, Misin19G133300, Misin19G133400, Misin19G182400, Misin19G235000, MisinT029200, MisinT090300, MisinT132500, MisinT132600, MisinT132700, MisinT151800, MisinT179800, MisinT179900, MisinT192200, MisinT206600, MisinT213200, MisinT219400, MisinT248900, MisinT251200, MisinT269000, MisinT269100, MisinT277400,
MisinT350100, MisinT353700, MisinT384400, MisinT409500, MisinT413500, MisinT474300, MisinT522500, MisinT558300, MisinT569800
